Organism: Cannabis sativa Purple Kush
Source: Csativa_pkCyc enzyme list, placed on PMN pathways by enzyme name (computationally predicted pathway/genome database)

Steps:
1. formate + CTP + H+ => dCTP + CO2 + H2O (EC 1.1.98.6)
   no enzyme is linked to this step in the database
2. H+ + H2O + dCTP => ammonium + dUTP (EC 3.5.4.13)
   no enzyme is linked to this step in the database
3. formate + UTP + H+ => dUTP + CO2 + H2O (EC 1.1.98.6)
   no enzyme is linked to this step in the database
4. dUTP + H2O => H+ + dUMP + diphosphate (EC 3.6.1.23, 3.6.1.9)
   enzyme: dUTP diphosphatase, encoded by PK11272.1, PK17027.1
   follows step 2
5. a 5,10-methylenetetrahydrofolate + dUMP => dTMP + a 7,8-dihydrofolate (EC 2.1.1.45)
   enzyme: thymidylate synthase, encoded by PK00931.1, PK20295.1, PK16945.1
6. ATP + dTMP => ADP + dTDP (EC 2.7.4.12, 2.7.4.13, 2.7.4.9)
   enzyme: dTMP kinase, encoded by PK09570.1, PK12874.1, PK04921.1
7. ATP + dTDP => ADP + dTTP (EC 2.7.4.6)
   no enzyme is linked to this step in the database

Genes (8): PK11272.1, PK17027.1, PK00931.1, PK20295.1, PK16945.1, PK09570.1, PK12874.1, PK04921.1

The pathway described above is: pyrimidine deoxyribonucleotides de novo biosynthesis II

Identifier: PWY-7187
Pathway class: Pyrimidine Deoxyribonucleotide De Novo Biosynthesis
Part of: superpathway of pyrimidine deoxyribonucleotides de novo biosynthesis (E. coli)
Linked pathways: dCTP -> pyrimidine deoxyribonucleotides de novo biosynthesis I
Evidence in the reference record: experimental
